A KEGG organism pathway
Organism: Hordeum vulgare subsp. vulgare (domesticated barley) (Eukaryotes > Plants > Monocots > Grass family)
Projected from a reference pathway through KEGG orthologs, so not all of it need apply to this organism.

Reaction sequence 1 (genes listed for only part of it)
1. L-Glutamate => 4-Aminobutanoate. L-Glutamate <=> 4-Aminobutanoate + CO2 (R00261, EC 4.1.1.15). Catalysed by glutamate decarboxylase: 123441085.
2. 4-Aminobutanoate <=> Succinate semialdehyde. Reaction R01648 or R10178. No gene is listed for this step.
3. Succinate semialdehyde => Succinate. Succinate semialdehyde + NAD+ + H2O <=> Succinate + NADH + H+ (R00713, EC 1.2.1.24). Catalysed by succinate-semialdehyde dehydrogenase, mitochondrial: 123406071.

Further reactions
Acetyl-CoA <=> Acetoacetyl-CoA. 2 Acetyl-CoA <=> CoA + Acetoacetyl-CoA (R00238, EC 2.3.1.9). Catalysed by acetyl-CoA C-acetyltransferase: 123395371, 123442359.
Acetoacetyl-CoA + Acetyl-CoA => (S)-3-Hydroxy-3-methylglutaryl-CoA. (S)-3-Hydroxy-3-methylglutaryl-CoA + CoA <=> Acetyl-CoA + H2O + Acetoacetyl-CoA (R01978, EC 2.3.3.10). Catalysed by hydroxymethylglutaryl-CoA synthase: 123449907.
Pyruvate => (S)-2-Acetolactate. (S)-2-Acetolactate + CO2 <=> 2 Pyruvate (R00226, EC 2.2.1.6). Catalysed by acetolactate synthase I/II/III large subunit: 123401036; acetolactate synthase I/III small subunit: 123401417, 123447824.
Butanoic acid => Butanoyl-CoA. ATP + Butanoic acid + CoA <=> AMP + Diphosphate + Butanoyl-CoA (R01176, EC 6.2.1.2). Catalysed by acetate/butyrate---CoA ligase: 123448839, 123448840.
Crotonoyl-CoA <=> (S)-3-Hydroxybutanoyl-CoA. (S)-3-Hydroxybutanoyl-CoA <=> Crotonoyl-CoA + H2O (R03026, EC 4.2.1.17). Catalysed by enoyl-CoA hydratase: 123448810.
2-Oxoglutarate => 2-Hydroxyglutarate. 2-Hydroxyglutarate + FAD <=> 2-Oxoglutarate + FADH2 (R03534, EC 1.1.99.2). Catalysed by 2-hydroxyglutarate dehydrogenase: 123444653.

The pathway described above: Butanoate metabolism - Hordeum vulgare subsp. vulgare (domesticated barley)
KEGG pathway hvg00650
Class: Metabolism > Carbohydrate metabolism
